Lipids in Sulfobacillus thermosulfidooxidans DSM 9293
Subsystem of EMBL GEMs Sulfobacillus thermosulfidooxidans DSM 9293, a genome-scale metabolic model of Sulfobacillus thermosulfidooxidans DSM 9293. It holds 5 reactions and 2 genes.
The model file names no subsystems; reactions are grouped by the subsystem or pathway that their identifiers have in BiGG, VMH, KEGG or MetaCyc, so a group may be only a fragment of its pathway.

- Acetyl-CoA + Decanoyl CoA <-> 3-Oxododecanoyl-CoA + CoA in the cytosol. Acetyl CoA C acyltransferase  decanoyl CoA (EC 2.3.1.16), no gene assigned.
- Acetyl-CoA + Dodecanoyl CoA n C120CoA <-> 3-Oxotetradecanoyl-CoA + CoA in the cytosol. Acetyl CoA C acyltransferase  dodecanoyl CoA, no gene assigned.
- O2 + 2 2-Methylbutanoyl-CoA -> 2 H2O + 2 Trans-2-Methylbut-2-enoyl-CoA in the cytosol. Acyl CoA dehydrogenase  2 methylbutnoyl CoA (EC 1.3.99.2), encoded by WP_026040605.1.
- NAD+ + Decanoyl CoA <-> Trans-Dec-2-enoyl-CoA + H+ + NADH in the cytosol. Acyl CoA dehydrogenase  decanoyl CoA (EC 1.1.1, 1.3.99.3), encoded by WP_020374850.1.
- NAD+ + Dodecanoyl CoA n C120CoA <-> H+ + NADH + Trans Dodec 2 enoyl CoA in the cytosol. Acyl CoA dehydrogenase  dodecanoyl CoA, encoded by WP_020374850.1.